Solyc07g052300.2 targets
Solanum lycopersicum, PlantRegMap

Method: promoter scan with the factor's binding motif, no further support

Genes with the motif in their promoter (310):
Solyc11g066300.1, Solyc10g081020.1, Solyc08g074880.1, Solyc01g007900.2, Solyc09g055620.1, Solyc07g047880.2, Solyc11g064910.1, Solyc03g113590.2, Solyc04g025870.2, Solyc06g048440.2, Solyc05g051510.2, Solyc08g080740.2, Solyc01g111490.1, Solyc07g006280.2, Solyc08g067830.2, Solyc01g109370.2, Solyc03g051760.1, Solyc02g094770.1, Solyc02g065050.1, Solyc02g079000.2, Solyc10g055670.1, VDE, Solyc08g062350.1, Solyc03g032170.1, Solyc06g069370.2,
Solyc05g007590.2, Solyc06g068580.1, Solyc12g036850.1, Solyc06g005060.2, Solyc01g104560.2, Solyc03g122030.1, Solyc02g093030.2, Solyc12g014210.1, Solyc02g050170.1, Solyc03g058780.1, Solyc07g049680.2, Solyc11g006480.1, Solyc10g047840.1, Solyc12g036900.1, Solyc06g053350.2, Solyc04g025470.1, Solyc10g083800.1, Solyc01g050060.1, Solyc01g081330.2, Solyc12g062990.1, Solyc04g008090.2, Solyc09g055420.1, Solyc12g014350.1, Solyc06g084220.1, Solyc12g088280.1,
Solyc08g065560.1, Solyc11g038350.1, Solyc09g042590.1, THIC, Solyc08g008450.1, Solyc02g032920.2, Solyc02g076770.1, Solyc04g026220.2, Solyc02g067240.1, Solyc06g031660.1, Solyc02g084260.1, Solyc10g055620.1, Solyc02g092750.2, Solyc00g130810.1, Solyc12g049490.1, Solyc05g015340.1, Solyc10g081140.1, Solyc03g083870.2, Solyc09g064640.1, Solyc03g095260.2, Solyc02g076700.1, Solyc04g077100.2, Solyc09g061790.1, Solyc09g082380.2, Solyc01g109890.2,
Solyc08g005330.1, Solyc00g237680.1, Solyc00g181250.2, Solyc08g047950.1, Solyc11g005060.1, Solyc04g050380.1, Solyc01g007770.2, Solyc01g056740.1, Solyc03g071550.1, Solyc08g005690.1, Solyc04g082960.1, Solyc12g062460.1, Solyc12g036340.1, Solyc01g007930.2, Solyc11g017260.1, Solyc01g020250.1, Solyc10g036650.1, Solyc12g010890.1, Solyc12g042650.1, Solyc11g013670.1, Solyc11g050740.1, Solyc03g071610.1, PEPC4, Solyc04g016540.1, Solyc04g076310.2,
Solyc10g045320.1, Solyc12g016030.1, Solyc10g009210.2, Solyc01g097800.2, Solyc09g064420.2, ERF-D8, Solyc11g030460.1, Solyc09g005160.1, Solyc10g083310.1, Solyc06g035810.1, Solyc04g045620.2, Solyc03g025880.2, Solyc07g005550.2, Solyc07g043340.1, Solyc00g012680.1, Solyc12g005760.1, Solyc12g021260.1, Solyc09g055610.1, Solyc02g079300.2, Solyc12g011070.1, Solyc07g043640.2, NAC4, Solyc06g036690.1, Solyc10g045050.1, Solyc04g080450.1,
Solyc01g088150.2, Solyc10g008660.1, Solyc09g089870.2, Solyc05g053740.2, Solyc01g018060.1, Solyc10g049970.1, Solyc02g014510.1, Solyc09g007190.2, CIPK11, Solyc09g055460.1, Solyc10g008640.2, Solyc03g120800.2, Solyc05g007520.1, Solyc10g079670.1, Solyc04g015800.1, Solyc12g014100.1, PSBP, Solyc11g027690.1, Solyc09g042550.1, Solyc06g051680.1, Solyc02g092730.2, Solyc06g053600.2, Solyc12g016100.1, Solyc11g044380.1, Solyc10g080370.1,
Solyc01g090750.2, Solyc01g098870.2, Solyc08g076950.2, Solyc04g079670.1, Solyc09g065210.2, Solyc03g116440.1, Solyc01g099200.2, Solyc02g024040.1, Solyc10g007410.2, Solyc05g052520.2, Solyc08g066360.2, Solyc12g019740.1, Solyc06g051380.1, Solyc03g046360.1, Solyc01g095730.2, Solyc09g010110.2, Solyc09g056330.1, Solyc12g038680.1, Solyc12g035710.1, Solyc05g056100.2, Solyc08g075550.2, Solyc08g078140.2, Solyc04g007350.2, Solyc01g006770.1, Solyc01g102610.2,
Solyc03g098310.1, Solyc03g117650.2, Solyc09g065150.1, Solyc04g007700.2, Solyc10g049340.1, Solyc09g020010.1, Solyc05g016250.2, Solyc06g076790.1, Solyc12g008690.1, Solyc09g055390.1, Solyc11g066160.1, Solyc03g117380.2, Solyc06g068430.2, Solyc10g007050.2, Solyc01g010510.2, Solyc00g012690.1, Solyc11g072460.1, Solyc10g047640.1, Solyc05g007540.1, Solyc00g024170.1, Solyc00g112710.1, Solyc11g010440.1, Solyc05g024020.1, Solyc05g025900.2, Solyc06g009160.2,
LUG3, Solyc00g058900.1, Solyc12g036930.1, Solyc05g020030.1, Solyc04g071920.1, Solyc04g040100.1, Solyc08g081050.2, PIP1-5, Solyc10g007200.2, Solyc12g010560.1, Solyc02g090420.2, Solyc11g039520.1, Solyc09g092050.2, Solyc03g082750.1, Solyc04g015270.2, Solyc03g007910.1, Solyc03g062730.2, Solyc02g062720.2, Solyc09g098560.2, Solyc03g063520.1, Solyc08g074650.2, Solyc02g061970.1, Solyc01g108350.2, Solyc06g008650.2, Solyc06g048710.1,
ACI19, Solyc06g053390.2, Solyc08g028770.1, Solyc02g092740.1, Solyc07g007710.2, Solyc10g050650.1, Solyc05g007600.1, Solyc01g097070.2, Solyc04g076480.2, Solyc01g103490.2, Solyc09g064930.2, Solyc04g011830.1, Solyc10g055470.1, Solyc12g038820.1, Solyc02g069990.1, Solyc04g010290.2, Solyc04g008580.2, Solyc10g055710.1, Solyc05g053100.2, Solyc11g013830.1, Solyc07g040920.2, Solyc10g083770.1, Solyc12g019960.1, Solyc08g080850.2, Solyc03g115820.2,
BR1, Solyc07g021490.1, Solyc11g068830.1, Solyc07g054950.1, Solyc12g096560.1, Solyc10g052420.1, Solyc12g014070.1, Solyc03g114260.1, Solyc11g030510.1, Solyc11g069720.1, Solyc01g108750.2, CB5-B, Solyc07g039240.1, Solyc00g012660.1, Solyc06g008960.2, Solyc11g072740.1, Solyc02g055470.2, Solyc02g076780.2, Solyc08g005470.2, Solyc10g052600.1, Solyc03g007470.2, Solyc08g074340.1, Solyc03g110840.1, Solyc01g006870.2, Solyc08g067290.2,
Solyc12g036260.1, Solyc10g050340.1, Solyc06g016760.1, Solyc05g051940.2, Solyc06g076110.1, Solyc09g082330.1, Solyc07g041240.1, Solyc01g095710.2, Solyc05g056200.1, Solyc05g008600.2, Solyc01g109570.2, Solyc10g012020.1, Solyc11g071690.1, Solyc02g064770.2, Solyc02g072400.1, Solyc05g055450.2, Solyc07g064260.2, Solyc12g099560.1, Solyc03g121870.2, Solyc11g030470.1, Solyc02g077010.1, Solyc05g008150.2, Solyc01g081030.2, Solyc08g083300.2, Solyc05g010660.2,
Solyc08g078600.2, Solyc01g014650.1, Solyc01g080440.1, Solyc08g005480.2, Solyc11g007040.1, Solyc10g007190.2, Solyc10g036670.1, Solyc11g067040.1, Solyc02g081370.2, Solyc05g051910.1
